Organism: Setaria viridis
Source: MapMan bin assignment (PLAZA 5.0)

Genes assigned to this bin (2):
- LOC117863334 (uncharacterized LOC117863334)
- Sevir.8G075100

MapMan bin: External stimuli response > temperature > heat response > monogalactosyldiacylglycerol lipase (HIL1)
Identifier: 26.4.2.2
Parent bin: External stimuli response > temperature > heat response
